Teichoic acid biosynthesis - Collinsella stercoris
KEGG pathway cstc00552
Organism: Collinsella stercoris (Prokaryotes > Bacteria > Actinomycetota > Collinsella)
Derived from the reference map by orthology, which does not show that the pathway is active here.
Class: Metabolism > Glycan biosynthesis and metabolism

Reactions:
* CDP-choline + (FucNAc4N)1 (GalNAc)2 (Glc)1 (Rib-ol)1 (P)1 (PP-Und)1 => (Cho)1 (FucNAc4N)1 (GalNAc)2 (Glc)1 (Rib-ol)1 (P)2 (PP-Und)1. CDP-choline + G13199 <=> CMP + G13200 (R12821, EC 2.7.8.-). Catalysed by lipopolysaccharide cholinephosphotransferase: LK434_02625.
* (Cho)1 (FucNAc4N)1 (GalNAc)2 (Glc)1 (Rib-ol)1 (P)2 (PP-Und)1 + CDP-choline => (Cho)2 (FucNAc4N)1 (GalNAc)2 (Glc)1 (Rib-ol)1 (P)3 (PP-Und)1. CDP-choline + G13200 <=> CMP + G13201 (R12822, EC 2.7.8.-). Catalysed by teichoic acid cholinephosphotransferase: LK434_09665.
* di-trans,poly-cis-Undecaprenyl diphosphate => di-trans,poly-cis-Undecaprenyl phosphate. di-trans,poly-cis-Undecaprenyl diphosphate + H2O <=> di-trans,poly-cis-Undecaprenyl phosphate + Orthophosphate (R05627, EC 3.6.1.27). Catalysed by undecaprenyl-diphosphatase: LK434_07035; undecaprenyl-diphosphatase: LK434_04010.
* D-Alanine + (DAG)1 (Glc)2 (GlcNAc)1 (Gro)2 (*)1 (P)2 => (Ala)1 (DAG)1 (Glc)2 (GlcNAc)1 (Gro)2 (*)1 (P)2. ATP + D-Alanine + G13185 <=> AMP + Diphosphate + G13186 (R12812, EC 6.1.1.13). Catalysed by D-alanine--poly(phosphoribitol) ligase subunit 1: dltA (LK434_05260); membrane protein involved in D-alanine export: dltB (LK434_05255); D-alanine transfer protein: LK434_05240; D-alanine--poly(phosphoribitol) ligase subunit 2: dltC (LK434_05250).
* D-Alanine + (DAG)1 (Gal)2 (Glc)1 (Gro)2 (*)1 (P)2 => (Ala)1 (DAG)1 (Gal)2 (Glc)1 (Gro)2 (*)1 (P)2. ATP + D-Alanine + G13192 <=> AMP + Diphosphate + G13193 (R12904, EC 6.1.1.13). Catalysed by D-alanine--poly(phosphoribitol) ligase subunit 1: dltA; membrane protein involved in D-alanine export: dltB; D-alanine transfer protein: LK434_05240; D-alanine--poly(phosphoribitol) ligase subunit 2: dltC.
* UDP-N-acetyl-D-glucosamine + di-trans,poly-cis-Undecaprenyl phosphate => N-Acetyl-alpha-D-glucosaminyl-diphospho-ditrans,octacis-undecaprenol. UDP-N-acetyl-D-glucosamine + di-trans,poly-cis-Undecaprenyl phosphate <=> N-Acetyl-alpha-D-glucosaminyl-diphospho-ditrans,octacis-undecaprenol + UMP (R12859, EC 2.7.8.33). Catalysed by UDP-GlcNAc:undecaprenyl-phosphate/decaprenyl-phosphate GlcNAc-1-phosphate transferase: LK434_01705.
* N-Acetyl-alpha-D-glucosaminyl-diphospho-ditrans,octacis-undecaprenol + UDP-N-acetyl-D-mannosamine => N-Acetyl-beta-D-mannosaminyl-(1->4)-N-acetyl-alpha-D-glucosaminyl-diphospho-ditrans,octacis-undecaprenol. UDP-N-acetyl-D-mannosamine + N-Acetyl-alpha-D-glucosaminyl-diphospho-ditrans,octacis-undecaprenol <=> N-Acetyl-beta-D-mannosaminyl-(1->4)-N-acetyl-alpha-D-glucosaminyl-diphospho-ditrans,octacis-undecaprenol + UDP (R06129, EC 2.4.1.187). Catalysed by N-acetylglucosaminyldiphosphoundecaprenol N-acetyl-beta-D-mannosaminyltransferase: LK434_09620.
* D-Alanine + alpha-Glycosylated WTA => (Ala)1 (Glc)1 (GlcNAc)1 (Gro)2 (ManNAc)1 (*)1 (P)2 (PP-Und)1. ATP + D-Alanine + alpha-Glycosylated WTA <=> AMP + Diphosphate + G13180 (R12863, EC 6.1.1.13). Catalysed by D-alanine--poly(phosphoribitol) ligase subunit 1: dltA; membrane protein involved in D-alanine export: dltB; D-alanine transfer protein: LK434_05240; D-alanine--poly(phosphoribitol) ligase subunit 2: dltC.
* D-Alanine + beta-Glycosylated WTA => (Ala)1 (Glc)1 (GlcNAc)1 (Gro)1 (ManNAc)1 (Rib-ol)2 (*)1 (P)3 (PP-Und)1. ATP + D-Alanine + beta-Glycosylated WTA <=> AMP + Diphosphate + G13171 (R12867, EC 6.1.1.13). Catalysed by D-alanine--poly(phosphoribitol) ligase subunit 1: dltA; membrane protein involved in D-alanine export: dltB; D-alanine transfer protein: LK434_05240; D-alanine--poly(phosphoribitol) ligase subunit 2: dltC.
* D-Alanine + alpha-O-GlcNAcylated WTA => (Ala)1 (GlcNAc)2 (Gro)2 (ManNAc)1 (Rib-ol)1 (*)1 (P)3 (PP-Und)1. ATP + D-Alanine + alpha-O-GlcNAcylated WTA <=> AMP + Diphosphate + G13175 (R12871, EC 6.1.1.13). Catalysed by D-alanine--poly(phosphoribitol) ligase subunit 1: dltA; membrane protein involved in D-alanine export: dltB; D-alanine transfer protein: LK434_05240; D-alanine--poly(phosphoribitol) ligase subunit 2: dltC.
* D-Alanine + beta-O-GlcNAcylated WTA => (Ala)1 (GlcNAc)2 (Gro)2 (ManNAc)1 (Rib-ol)1 (*)1 (P)3 (PP-Und)1. ATP + D-Alanine + beta-O-GlcNAcylated WTA <=> AMP + Diphosphate + G13177 (R12873, EC 6.1.1.13). Catalysed by D-alanine--poly(phosphoribitol) ligase subunit 1: dltA; membrane protein involved in D-alanine export: dltB; D-alanine transfer protein: LK434_05240; D-alanine--poly(phosphoribitol) ligase subunit 2: dltC.
* D-Alanine + (GlcNAc)2 (Gro)2 (ManNAc)1 (Rib-ol)1 (*)1 (P)3 (PP-Und)1 => (Ala)1 (GlcNAc)2 (Gro)2 (ManNAc)1 (Rib-ol)1 (*)1 (P)3 (PP-Und)1. ATP + D-Alanine + G13178 <=> AMP + Diphosphate + G13179 (R12875, EC 6.1.1.13). Catalysed by D-alanine--poly(phosphoribitol) ligase subunit 1: dltA; membrane protein involved in D-alanine export: dltB; D-alanine transfer protein: LK434_05240; D-alanine--poly(phosphoribitol) ligase subunit 2: dltC.
* UDP-D-glucose + 1,2-Diacyl-sn-glycerol => beta-Glc-DAG. UDP-D-glucose + 1,2-Diacyl-sn-glycerol <=> UDP + beta-Glc-DAG (R12898, EC 2.4.1.315). Catalysed by processive 1,2-diacylglycerol beta-glucosyltransferase: LK434_03445.
* UDP-D-glucose + beta-Glc-DAG => Glc2-DAG. UDP-D-glucose + beta-Glc-DAG <=> UDP + Glc2-DAG (R12899, EC 2.4.1.315). Catalysed by processive 1,2-diacylglycerol beta-glucosyltransferase: LK434_03445.

Other genes on the map:
* LK434_09085: LCP family protein [K01005; EC 2.7.8.-]
